Organism: Arthrobacter pigmenti. Proteins placed by automatic annotation (unreviewed entries).

Sub-pathway: glycine from L-threonine
Step 2 of 2: glycine C-acetyltransferase (EC 2.3.1.29). Genes: kbl (BJ994_003259, A0A846RLT0)
  glycine + acetyl-CoA = (2S)-2-amino-3-oxobutanoate + CoA [RHEA:20736]

Pathway: L-threonine degradation via oxydo-reductase pathway (amino-acid degradation) in Arthrobacter pigmenti.
